Organism: Oryza brachyantha
Source: MapMan bin assignment (PLAZA 5.0)

Genes assigned to this bin (1):
- OB10G17850

MapMan bin: RNA biosynthesis > RNA polymerase II-dependent transcription > transcription co-activation > SAGA complex > HAT histone acetyltransferase module > component GCN5/ADA4
Identifier: 15.3.4.3.1.1
Parent bin: RNA biosynthesis > RNA polymerase II-dependent transcription > transcription co-activation > SAGA complex > HAT histone acetyltransferase module
